N-acetylmuramate degradation in Micromonospora wenchangensis

Class: Amino-sugar metabolism. Proteins placed by automatic annotation (unreviewed entries).

Member: N-acetylmuramic acid 6-phosphate etherase (EC 4.2.1.126). Genes: murQ (B5D80_05745, A0A246RRI4)
  N-acetyl-D-muramate 6-phosphate + H2O = N-acetyl-D-glucosamine 6-phosphate + (R)-lactate [RHEA:26410]
